XMP biosynthesis via de novo pathway in Salinomyces thailandicus

Class: Purine metabolism. Proteins placed by automatic annotation (unreviewed entries).

Sub-pathway: XMP from IMP
Step 1 of 1: IMP dehydrogenase (EC 1.1.1.205). Genes: B0A50_01745 (A0A4U0U9B4)
  IMP + NAD(+) + H2O = XMP + NADH + H(+) [RHEA:11708]
